Acetoin degradation in Streptomyces nitrosporeus

Class: Ketone degradation. Proteins placed by automatic annotation (unreviewed entries).

Other members. Genes: CP967_19280 (A0A5J6FCU2)
